Purine metabolism in Halobacillus mangrovi KTB 131
Subsystem of EMBL GEMs Halobacillus mangrovi KTB 131, a genome-scale metabolic model of Halobacillus mangrovi KTB 131. It holds 5 reactions and 5 genes.
The model file names no subsystems; reactions are grouped by the subsystem or pathway that their identifiers have in BiGG, VMH, KEGG or MetaCyc, so a group may be only a fragment of its pathway.

reaction | equation | compartment | EC | gene rule | PMID
ALLTNt2r: Allantoin transport in via proton symport | Allantoin [extracellular space] + H+ [extracellular space] ⇌ Allantoin [cytosol] + H+ [cytosol] | several | - | WP_085029276.1 | -
DADNK: Deoxyadenosine kinase | ATP + Deoxyadenosine → ADP + DAMP + H+ | cytosol | 2.7.1.76 | WP_085027098.1 | -
DGNSK: Deoxyguanosine kinase | ATP + Deoxyguanosine → ADP + DGMP + H+ | cytosol | 2.7.1.113, 2.7.1.145, 2.7.1.74 | WP_085027096.1 | -
GNNUC: Gnnuc | Guanosine + H2O → Guanine + D-Ribose | cytosol | 3.2.2.8 | WP_085031625.1 | -
NDPK9: Nucleoside diphosphate kinase  ATPIDP | ATP + IDP → ADP + ITP | cytosol | 2.7.4.6 | WP_085029722.1 | -